Protoheme biosynthesis in Massilia eurypsychrophila

Class: Porphyrin-containing compound metabolism. Proteins placed by automatic annotation (unreviewed entries).

Sub-pathway: protoheme from protoporphyrin-IX
Step 1 of 1: protoporphyrin ferrochelatase (EC 4.98.1.1); coproporphyrin ferrochelatase (EC 4.99.1.9). Genes: hemH (CR105_04650, A0A2G8TJZ9)
  heme b + 2 H(+) = protoporphyrin IX + Fe(2+) [RHEA:22584]
  Fe-coproporphyrin III + 2 H(+) = coproporphyrin III + Fe(2+) [RHEA:49572]

Not placed at a step:
Other members. Genes: CR105_16280 (A0A2G8TCW5)
